Histidine metabolism in Altererythrobacter atlanticus 26DY36
Subsystem of EMBL GEMs Altererythrobacter atlanticus 26DY36, a genome-scale metabolic model of Altererythrobacter atlanticus 26DY36. It holds 10 reactions and 12 genes.
The model file names no subsystems; reactions are grouped by the subsystem or pathway that their identifiers have in BiGG, VMH, KEGG or MetaCyc, so a group may be only a fragment of its pathway.

reaction | equation | compartment | EC | gene rule | PMID
HISTP: Histidinol-phosphatase | H2O + L-Histidinol phosphate => L-Histidinol + Phosphate | cytosol | 3.1.3.15 | WP_046902461.1 or WP_046904482.1 | -
HISTD: Histidinol dehydrogenase | H2O + L-Histidinol + 2 Nicotinamide adenine dinucleotide => 3 H+ + L-Histidine + 2 Nicotinamide adenine dinucleotide - reduced | cytosol | 1.1.1.23 | WP_046902974.1 | -
NFORGLUAH: N-Formyl-L-glutamate amidohydrolase | H2O + N-Formyl-L-glutamate => Formate + L-Glutamate + 2 H+ | cytosol | 3.5.1.68 | WP_046904671.1 | -
PRPPS: Phosphoribosylpyrophosphate synthetase | ATP + Alpha-D-Ribose 5-phosphate <=> AMP + H+ + 5-Phospho-alpha-D-ribose 1-diphosphate | cytosol | 2.7.6.1 | WP_046903999.1 or WP_046904077.1 | -
ATPPRT: ATP phosphoribosyltransferase | ATP + 5-Phospho-alpha-D-ribose 1-diphosphate => Diphosphate + 1-(5-Phosphoribosyl)-ATP | cytosol | 2.4.2.17 | WP_046904829.1 | -
PRATPP: Phosphoribosyl-ATP pyrophosphatase | H2O + 1-(5-Phosphoribosyl)-ATP => H+ + Diphosphate + 1-(5-Phosphoribosyl)-AMP | cytosol | 3.6.1.31 | WP_046904487.1 or WP_046904733.1 | -
PRAMPC: Phosphoribosyl-AMP cyclohydrolase | H2O + 1-(5-Phosphoribosyl)-AMP => 1-(5-Phosphoribosyl)-5-[(5-phosphoribosylamino)methylideneamino]imidazole-4-carboxamide | cytosol | 3.5.4.19 | WP_046904733.1 | -
PRMICI: 1-(5-phosphoribosyl)-5-[(5-phosphoribosylamino)methylideneamino)imidazole-4-carboxamide isomerase | 1-(5-Phosphoribosyl)-5-[(5-phosphoribosylamino)methylideneamino]imidazole-4-carboxamide <=> 5-[(5-phospho-1-deoxyribulos-1-ylamino)methylideneamino]-1-(5-phosphoribosyl)imidazole-4-carboxamide | cytosol | 5.3.1.16 | WP_046904484.1 | -
IG3PS: Imidazole-glycerol-3-phosphate synthase | L-Glutamine + 5-[(5-phospho-1-deoxyribulos-1-ylamino)methylideneamino]-1-(5-phosphoribosyl)imidazole-4-carboxamide => 5-Amino-1-(5-Phospho-D-ribosyl)imidazole-4-carboxamide + D-erythro-1-(Imidazol-4-yl)glycerol 3-phosphate + L-Glutamate + H+ | cytosol | 4.1.3.- | WP_046904486.1 or (WP_046904483.1 and WP_046904486.1) | -
IGPDH: Imidazoleglycerol-phosphate dehydratase | D-erythro-1-(Imidazol-4-yl)glycerol 3-phosphate => H2O + 3-(Imidazol-4-yl)-2-oxopropyl phosphate | cytosol | 4.2.1.19 | WP_046904482.1 | -

Genes: WP_046904829.1, WP_046902974.1, WP_046902461.1, WP_046904482.1, WP_046904486.1, WP_046904483.1, WP_046904671.1, WP_046904733.1, WP_046904487.1, WP_046904484.1, WP_046903999.1, WP_046904077.1